# Valine, leucine and isoleucine degradation - Algimonas porphyrae
KEGG pathway apop00280
Organism: Algimonas porphyrae (Prokaryotes > Bacteria > Alphaproteobacteria > Algimonas)
Derived from the reference map by orthology, which does not show that the pathway is active here.
Only part of this genome's gene assignments is listed here.
Class: Metabolism > Amino acid metabolism

[Propanoyl-CoA metabolism, propanoyl-CoA => succinyl-CoA (module M00741, partly present)]
1. Propanoyl-CoA => (S)-Methylmalonyl-CoA. ATP + Propanoyl-CoA + HCO3- <=> ADP + Orthophosphate + (S)-Methylmalonyl-CoA (R01859, EC 6.4.1.3). Catalysed by propionyl-CoA carboxylase beta subunit: AB6B39_00160.
2. (S)-Methylmalonyl-CoA <=> (R)-Methylmalonyl-CoA. (R)-Methylmalonyl-CoA <=> (S)-Methylmalonyl-CoA (R02765, EC 5.1.99.1). Catalysed by methylmalonyl-CoA/ethylmalonyl-CoA epimerase: mce (AB6B39_10275).
3. (R)-Methylmalonyl-CoA <=> Succinyl-CoA (R00833, EC 5.4.99.2). Catalysed by methylmalonyl-CoA mutase: AB6B39_14410.

[Further reactions]
- L-Leucine <=> 4-Methyl-2-oxopentanoate. L-Leucine + 2-Oxoglutarate <=> 4-Methyl-2-oxopentanoate + L-Glutamate (R01090, EC 2.6.1.42). Catalysed by branched-chain amino acid aminotransferase: AB6B39_10425.
- Enzyme N6-(dihydrolipoyl)lysine => Enzyme N6-(lipoyl)lysine. Enzyme N6-(dihydrolipoyl)lysine + NAD+ <=> Enzyme N6-(lipoyl)lysine + NADH + H+ (R07618, EC 1.8.1.4). Catalysed by dihydrolipoyl dehydrogenase: lpdA (AB6B39_07930), lpdA (AB6B39_13720).
- 3-Methylbutanoyl-CoA => 3-Methylcrotonyl-CoA. 3-Methylbutanoyl-CoA + FAD <=> 3-Methylcrotonyl-CoA + FADH2 (R04095, EC 1.3.8.7). Catalysed by acyl-CoA dehydrogenase: AB6B39_12980.
- (S)-2-Methylbutanoyl-CoA => 2-Methylbut-2-enoyl-CoA. (S)-2-Methylbutanoyl-CoA + Acceptor <=> 2-Methylbut-2-enoyl-CoA + Reduced acceptor (R03172, EC 1.3.8.7). Catalysed by acyl-CoA dehydrogenase: AB6B39_12980.
- 2-Methylbut-2-enoyl-CoA => (2S,3S)-3-Hydroxy-2-methylbutanoyl-CoA. (2S,3S)-3-Hydroxy-2-methylbutanoyl-CoA <=> 2-Methylbut-2-enoyl-CoA + H2O (R04204, EC 4.2.1.17). Catalysed by enoyl-CoA hydratase: AB6B39_15385.
- Acetyl-CoA <=> Acetoacetyl-CoA. 2 Acetyl-CoA <=> CoA + Acetoacetyl-CoA (R00238, EC 2.3.1.9). Catalysed by acetyl-CoA C-acetyltransferase: AB6B39_15310.
- 2-Methylpropanoyl-CoA => 2-Methylprop-2-enoyl-CoA. 2-Methylpropanoyl-CoA + Acceptor <=> 2-Methylprop-2-enoyl-CoA + Reduced acceptor (R02661, EC 1.3.8.7). Catalysed by acyl-CoA dehydrogenase: AB6B39_12980.
- 2-Methylprop-2-enoyl-CoA => (S)-3-Hydroxyisobutyryl-CoA. 2-Methylprop-2-enoyl-CoA + H2O <=> (S)-3-Hydroxyisobutyryl-CoA (R04224, EC 4.2.1.17). Catalysed by enoyl-CoA hydratase: AB6B39_15385.
- (S)-3-Hydroxyisobutyrate <=> (S)-Methylmalonate semialdehyde. (S)-3-Hydroxyisobutyrate + NAD+ <=> (S)-Methylmalonate semialdehyde + NADH + H+ (R05066, EC 1.1.1.31). Catalysed by 3-hydroxyisobutyrate dehydrogenase: mmsB (AB6B39_03315).
- 3-Methylcrotonyl-CoA <=> 3-Hydroxyisovaleryl-CoA. 3-Hydroxyisovaleryl-CoA <=> 3-Methylcrotonyl-CoA + H2O (R04137, EC 4.2.1.17). Catalysed by enoyl-CoA hydratase: AB6B39_15385.
- L-Valine <=> 3-Methyl-2-oxobutanoic acid. L-Valine + 2-Oxoglutarate <=> 3-Methyl-2-oxobutanoic acid + L-Glutamate (R01214, EC 2.6.1.42). Catalysed by branched-chain amino acid aminotransferase: AB6B39_10425.
- L-Isoleucine <=> (S)-3-Methyl-2-oxopentanoic acid. L-Isoleucine + 2-Oxoglutarate <=> (S)-3-Methyl-2-oxopentanoic acid + L-Glutamate (R02199, EC 2.6.1.42). Catalysed by branched-chain amino acid aminotransferase: AB6B39_10425.
